Exchange and demand reactions in Nocardiopsis baichengensis YIM 90130
Subsystem of EMBL GEMs Nocardiopsis baichengensis YIM 90130, a genome-scale metabolic model of Nocardiopsis baichengensis YIM 90130. It holds 173 reactions.

Boundary reactions, extracellular space, both ways: (S)-Propane-1,2-diol; D-Glucose; H2O; 2-Dehydro-D-gluconate; H+; 2 Hydroxymethyl phenol; 2-Phosphoglycolate; L-Leucine; 3 Hydroxyphenylacetic acid; 4-Aminobenzoate; 4-Hydroxybenzaldehyde; 4-Hydroxybenzoate; L-Alanine; Chloride; 5-Methylthio-D-ribose; Dextrin; Starch; L-Arabinose; L Arabinitol; 4-Aminobutanoate; Acetoacetate; Acetaldehyde; N-Acetyl-D-glucosamine; Acetate; Choline; Phosphate; R Acetoin; Acetyl-cystine-bimane; Ammonium; Adenine; Acetamide; Agmatine; 2-Oxoglutarate; D-Alanyl-D-alanine; L-Cysteine; D-Alanine; L-Glutamine; Glycine; L-Threonine; L-Arginine; Allantoin; Cys-Gly; Maltose; D Arabinose; Fe3+; L-Lysine; Ornithine; L-Aspartate; Arsenite; Arsenate; Potassium; L-Proline; Beta-Alanine; Cellobiose; Methanol; Bimane; Butanesulfonate; Butyrate (n-C4:0); Benzyl alcohol; Benzoate; Calcium; Citrate; Magnesium; Mn2+; Co2+; Zinc; CO2; L-Carnitine; Cu2+; Cu+; O2; L-Glutamate; Cytidine; Diacetyl; Decanoate (n-C10:0); Deoxycytidine; 2-Dehydro-3-deoxy-D-gluconate; Dihydroxyacetone; D-Lactate; Dimethyl sulfide; Dimethyl sulfoxide; Deoxyribose; D-Serine; D-Galacturonate; Hexadecanoate (n-C16:0); Ethanolamine; Ethanol; H2; Fe2+; Enterochelin; D-Fructose; Sn-Glycero-3-phosphocholine; Glycerophosphoserine; D-Galactose; Galactitol; D-Gluconate; D Gluconate; D-Glucarate; D-Glucuronate; Beta-1,3/1,4-glucan (Barley, n=6, Glc beta1->3,4 Glc); Beta-1,3/1,4-glucan (Barley, n=4, Glc beta1->3,4 Glc); D-Glyceraldehyde; Glycine betaine; Glycerol; Guanine; Hydrogen sulfide; Protoheme; Hexanesulfonate; L-Histidine; 4-Hydroxyphenylacetate; Hypoxanthine; Taurine; L-Isoleucine; Myo-Inositol; Alpha L Arabinan; Lactose; L-Lactate; Laminaribiose; Laminarin (n=30 repeat units, beta -1,3 glc); D-Malate; Maltoheptaose; Two linked disacharide pentapeptide murein units (uncrosslinked, middle of chain); Two disacharide linked murein units, pentapeptide crosslinked tetrapeptide (A2pm->D-ala) (middle of chain); Two disacharide linked murein units, pentapeptide corsslinked tripeptide (A2pm->A2pm) (middle of chain); Three linked disacharide pentapeptide murein units (uncrosslinked, middle of chain); Three disacharide linked murein units (pentapeptide crosslinked tetrapeptide (A2pm->D-ala) tetrapeptide corsslinked tetrapeptide (A2pm->D-ala)) (middle of chain); L-Methionine; Undecaprenyl-diphospho-N-acetylmuramoyl-(N-acetylglucosamine)-L-ala-D-glu-meso-2,6-diaminopimeloyl-D-ala-D-ala; Undecaprenyl diphosphate; Methanesulfonate; Nitrite; Nitrate; Nitric oxide; Uridine; Undecaprenyl diphosphate galactose-rhamnose-mannose-abequose-acetyl; Octanoate (n-C8:0); Phenylacetic acid; Phthiocerol dimycocerosate A (Mtb); (R)-Pantothenate; Propionate (n-C3:0); L-Prolinylglycine; Putrescine; Pyruvate; Sulfate; Urate; L-Valine; Raffinose; Ribitol; Spermidine; Urea.

Boundary reactions, extracellular space, both ways: D-Ribose; L-Rhamnose; Salmochelin-S4; Salicin; D-Sorbitol; Sulfur; Sucrose; Thymidine; Toluene; Trehalose; Uracil; Xanthine; Xylan (12 backbone units, 3 glcur side chain); Xylan (4 backbone units, 1 glcur side chain); Xylan (8 backbone units, 2 glcur side chain); Xylotriose; D-Xylose; Xylobiose.

Boundary reactions, cytosol, leaves the system: 4-Hydroxy-benzyl alcohol; 5'-deoxyribose; Aminoacetaldehyde; Lipoate (protein bound); Siroheme.